UMP biosynthesis via salvage pathway in Acinetobacter shaoyimingii

Class: Pyrimidine metabolism. Proteins placed by automatic annotation (unreviewed entries).

Sub-pathway: UMP from uracil
Step 1 of 1: uracil phosphoribosyltransferase (EC 2.4.2.9). Genes: upp (G8E00_12565, A0A6G8RXX0)
  UMP + diphosphate = 5-phospho-alpha-D-ribose 1-diphosphate + uracil [RHEA:13017]
